# DNA damage response > homologous recombination repair (HR) > single-strand annealing (SSA) pathway > protein factor (XRCC2)

Organism: Olea europaea
Source: MapMan bin assignment (PLAZA 5.0)

Genes assigned to this bin (1):
- Oeu032986.1

Identifier: 14.3.8.3
Parent bin: DNA damage response > homologous recombination repair (HR) > single-strand annealing (SSA) pathway
